Protein lipoylation via endogenous pathway in Brenneria salicis ATCC 15712 = DSM 30166

Class: Protein modification. Proteins placed by automatic annotation (unreviewed entries).

Sub-pathway: protein N(6)-(lipoyl)lysine from octanoyl-[acyl-carrier-protein]
Step 1 of 2: lipoyl(octanoyl) transferase (EC 2.3.1.181). Genes: lipB (DES54_101107, A0A366IDS2)
  octanoyl-[ACP] + L-lysyl-[protein] = N(6)-octanoyl-L-lysyl-[protein] + holo-[ACP] + H(+) [RHEA:17665]
Step 2 of 2: lipoyl synthase (EC 2.8.1.8). Genes: lipA (DES54_101108, A0A366IDU8)
  [[Fe-S] cluster scaffold protein carrying a second [4Fe-4S](2+) cluster] + N(6)-octanoyl-L-lysyl-[protein] + 2 oxidized [2Fe-2S]-[ferredoxin] + 2 S-adenosyl-L-methionine + 4 H(+) = [[Fe-S] cluster scaffold protein] + N(6)-[(R)-dihydrolipoyl]-L-lysyl-[protein] + 4 Fe(3+) + 2 hydrogen sulfide + 2 5'-deoxyadenosine + 2 L-methionine + 2 reduced [2Fe-2S]-[ferredoxin] [RHEA:16585]
